Protein homeostasis > ubiquitin-proteasome system > 26S proteasome > 19S regulatory particle > ATPase components > regulatory component RPT6
Cardamine hirsuta, MapMan bin assignment (PLAZA 5.0)

Identifier: 19.2.5.2.1.6
Parent bin: Protein homeostasis > ubiquitin-proteasome system > 26S proteasome > 19S regulatory particle > ATPase components

Genes assigned to this bin (2):
- CARHR192840
- CARHR192860
